Organism: Tarenaya hassleriana
Source: MapMan bin assignment (PLAZA 5.0)

Genes assigned to this bin (4):
THA.LOC104806625, THA.LOC104807714, THA.LOC104816171, THA.LOC104823364

MapMan bin: Nucleotide metabolism > pyrimidines > catabolism > alanine aminotransferase (PYD4)
Identifier: 6.2.4.6
Parent bin: Nucleotide metabolism > pyrimidines > catabolism
